A KEGG organism pathway
Organism: Pseudoduganella flava (Prokaryotes > Bacteria > Betaproteobacteria > Pseudoduganella)
Genes are placed on KEGG's reference pathway by orthology. The organism may not use every step.

Genes
- GO485_17665: 5-formyltetrahydrofolate cyclo-ligase [K01934; EC 6.3.3.2]
- GO485_29910: dihydrofolate reductase [K00287; EC 1.5.1.3]
- GO485_24725: aminotransferase class I/II-fold pyridoxal phosphate-dependent enzyme [K00600; EC 2.1.2.1]
- GO485_00035: thymidylate synthase [K00560; EC 2.1.1.45]
- metH (GO485_20180): methionine synthase [K00548; EC 2.1.1.13]

The pathway described above: Folate transport and metabolism - Pseudoduganella flava
KEGG pathway mfla04981
Class: Organismal Systems > Digestive system
